Pathway: Tryptophan metabolism - Chlamydomonas reinhardtii
KEGG pathway cre00380
Organism: Chlamydomonas reinhardtii (Eukaryotes > Plants > Green algae > Chlorophyceae)
Projected from a reference pathway through KEGG orthologs, so not all of it need apply to this organism.
Only part of this genome's gene assignments is listed here.
Class: Metabolism > Amino acid metabolism

Melatonin biosynthesis, plants, tryptophan => serotonin => melatonin (module M00936, partly present):
Step 1: L-Tryptophan => Tryptamine. L-Tryptophan <=> Tryptamine + CO2 (R00685, EC 4.1.1.105, 4.1.1.28). Catalysed by aromatic-L-amino-acid/L-tryptophan decarboxylase: CHLRE_01g028423v5.
Step 2: Tryptamine => Serotonin. Reaction R12659.
Step 3: Serotonin => N-Acetylserotonin. Acetyl-CoA + Serotonin <=> CoA + N-Acetylserotonin (R02911, EC 2.3.1.87). Catalysed by aralkylamine N-acetyltransferase: CHLRE_01g002250v5.
Step 4: N-Acetylserotonin => Melatonin. Reaction R03130.

Further reactions:
L-Tryptophan => L-Formylkynurenine. L-Tryptophan + Oxygen <=> L-Formylkynurenine (R00678, EC 1.13.11.52). Catalysed by indoleamine 2,3-dioxygenase: CHLRE_17g710200v5, CHLRE_17g713700v5.
5-Hydroxy-L-tryptophan => Serotonin. 5-Hydroxy-L-tryptophan <=> Serotonin + CO2 (R02701, EC 4.1.1.28). Catalysed by aromatic-L-amino-acid/L-tryptophan decarboxylase: CHLRE_01g028423v5.
3-Hydroxyanthranilate => Cinnavalininate. 2 3-Hydroxyanthranilate + 4 Oxygen <=> Cinnavalininate + 2 Superoxide + 2 Hydrogen peroxide + 2 H+ (R02670, EC 1.11.1.6). Catalysed by catalase: CHLRE_09g417150v5.
Indole-3-acetaldehyde => Indole-3-acetate. Indole-3-acetaldehyde + NAD+ + H2O <=> Indole-3-acetate + NADH + H+ (R02678, EC 1.2.1.3). Catalysed by aldehyde dehydrogenase (NAD+): CHLRE_01g033350v5, CHLRE_12g500150v5.
(Indol-3-yl)acetamide => Indole-3-acetate. (Indol-3-yl)acetamide + H2O <=> Indole-3-acetate + Ammonia (R03096, EC 3.5.1.4). Catalysed by amidase: CHLRE_11g467630v5.
3-Hydroxykynurenamine => 4,8-Dihydroxyquinoline. 3-Hydroxykynurenamine + Oxygen <=> 4,8-Dihydroxyquinoline + Ammonia + Hydrogen peroxide (R04907, EC 1.4.3.4). Catalysed by monoamine oxidase: CHLRE_10g456650v5.
2-Oxoadipate => Glutaryl-CoA. 2-Oxoadipate + CoA + NAD+ <=> Glutaryl-CoA + CO2 + NADH + H+ (R01933, EC 1.2.1.-). Catalysed by dihydrolipoyl dehydrogenase: CHLRE_01g016514v5, CHLRE_18g749847v5; 2-oxoglutarate dehydrogenase E2 component (dihydrolipoamide succinyltransferase): CHLRE_07g343433v5, CHLRE_07g343700v5.
Acetoacetyl-CoA => Acetyl-CoA. 2 Acetyl-CoA <=> CoA + Acetoacetyl-CoA (R00238, EC 2.3.1.9). Catalysed by acetyl-CoA C-acetyltransferase: CHLRE_02g146050v5.
5-Hydroxy-L-tryptophan => 5-Hydroxy-N-formylkynurenine. 5-Hydroxy-L-tryptophan + Oxygen <=> 5-Hydroxy-N-formylkynurenine (R02702, EC 1.13.11.52). Catalysed by indoleamine 2,3-dioxygenase: CHLRE_17g710200v5, CHLRE_17g713700v5.
5-Hydroxykynurenine => 5-Hydroxykynurenamine. 5-Hydroxykynurenamine + CO2 <=> 5-Hydroxykynurenine (R04909, EC 4.1.1.28). Catalysed by aromatic-L-amino-acid/L-tryptophan decarboxylase: CHLRE_01g028423v5.
5-Hydroxykynurenamine => 4,6-Dihydroxyquinoline. 5-Hydroxykynurenamine + H2O + Oxygen <=> 4,6-Dihydroxyquinoline + Ammonia + Hydrogen peroxide + H2O (R04908, EC 1.4.3.4). Catalysed by monoamine oxidase: CHLRE_10g456650v5.
Serotonin => 5-Hydroxyindoleacetaldehyde. Serotonin + H2O + Oxygen <=> 5-Hydroxyindoleacetaldehyde + Ammonia + Hydrogen peroxide (R02908, EC 1.4.3.4). Catalysed by monoamine oxidase: CHLRE_10g456650v5.
5-Hydroxyindoleacetaldehyde => 5-Hydroxyindoleacetate. 5-Hydroxyindoleacetaldehyde + NAD+ + H2O <=> 5-Hydroxyindoleacetate + H+ + NADH (R04903, EC 1.2.1.3). Catalysed by aldehyde dehydrogenase (NAD+): CHLRE_01g033350v5, CHLRE_12g500150v5.
Serotonin => Formyl-5-hydroxykynurenamine. Serotonin + Oxygen <=> Formyl-5-hydroxykynurenamine (R02909, EC 1.13.11.52). Catalysed by indoleamine 2,3-dioxygenase: CHLRE_17g710200v5, CHLRE_17g713700v5.
Melatonin => Formyl-N-acetyl-5-methoxykynurenamine. Melatonin + Oxygen <=> Formyl-N-acetyl-5-methoxykynurenamine (R03628, EC 1.13.11.52). Catalysed by indoleamine 2,3-dioxygenase: CHLRE_17g710200v5, CHLRE_17g713700v5.
Tryptamine => Indole-3-acetaldehyde. Tryptamine + H2O + Oxygen <=> Indole-3-acetaldehyde + Ammonia + Hydrogen peroxide (R02173, EC 1.4.3.22, 1.4.3.4). Catalysed by monoamine oxidase: CHLRE_10g456650v5; diamine oxidase: CHLRE_13g572750v5.
